A KEGG organism pathway
Organism: Mycolicibacter heraklionensis (Prokaryotes > Bacteria > Actinomycetota > Mycolicibacter)
Derived from the reference map by orthology, which does not show that the pathway is active here.

Reaction sequence 1
(1) D-Galactose <=> alpha-D-Galactose (R10619, EC 5.1.3.3). Catalysed by aldose 1-epimerase: K3U94_02000.
(2) alpha-D-Galactose => alpha-D-Galactose 1-phosphate. ATP + alpha-D-Galactose <=> ADP + alpha-D-Galactose 1-phosphate (R01092, EC 2.7.1.6). Catalysed by galactokinase: K3U94_03330.
(3) alpha-D-Galactose 1-phosphate + UDP-glucose <=> UDP-alpha-D-galactose + D-Glucose 1-phosphate. UDP-glucose + alpha-D-Galactose 1-phosphate <=> D-Glucose 1-phosphate + UDP-alpha-D-galactose (R00955, EC 2.7.7.12). Catalysed by UDPglucose--hexose-1-phosphate uridylyltransferase: galT (K3U94_03325).
(4) UDP-alpha-D-galactose <=> UDP-glucose. UDP-glucose <=> UDP-alpha-D-galactose (R00291, EC 5.1.3.2). Catalysed by UDP-glucose 4-epimerase: K3U94_21395, K3U94_02880.

Further reactions
  UDP-alpha-D-galactose <=> UDP-alpha-D-galactofuranose (R00505, EC 5.4.99.9). Catalysed by UDP-galactopyranose mutase: glf (K3U94_22520).
  D-Tagatose 6-phosphate <=> D-Tagatose 1,6-bisphosphate. D-Tagatose 6-phosphate + ATP <=> D-Tagatose 1,6-bisphosphate + ADP (R03236, EC 2.7.1.11). Catalysed by 6-phosphofructokinase 2: K3U94_12890; ATP-dependent phosphofructokinase / diphosphate-dependent phosphofructokinase: K3U94_03630, K3U94_15635.
  D-Tagatose 6-phosphate <=> D-Tagatose 1,6-bisphosphate. CTP + D-Tagatose 6-phosphate <=> CDP + D-Tagatose 1,6-bisphosphate (R03237, EC 2.7.1.11). Catalysed by 6-phosphofructokinase 2: K3U94_12890.
  D-Tagatose 6-phosphate <=> D-Tagatose 1,6-bisphosphate. UTP + D-Tagatose 6-phosphate <=> UDP + D-Tagatose 1,6-bisphosphate (R03238, EC 2.7.1.11). Catalysed by 6-phosphofructokinase 2: K3U94_12890.
  D-Tagatose 6-phosphate <=> D-Tagatose 1,6-bisphosphate. ITP + D-Tagatose 6-phosphate <=> IDP + D-Tagatose 1,6-bisphosphate (R03239, EC 2.7.1.11). Catalysed by 6-phosphofructokinase 2: K3U94_12890.
  alpha-D-Glucose <=> alpha-D-Glucose 6-phosphate. ATP + alpha-D-Glucose <=> ADP + alpha-D-Glucose 6-phosphate (R01786, EC 2.7.1.2). Catalysed by glucokinase: K3U94_03770.
  Sucrose => D-Glucose + D-Fructose. Sucrose + H2O <=> D-Fructose + D-Glucose (R00801, EC 3.2.1.20). Catalysed by alpha-glucosidase: K3U94_07875.
  D-Glucose 1-phosphate <=> UDP-glucose. UTP + D-Glucose 1-phosphate <=> Diphosphate + UDP-glucose (R00289, EC 2.7.7.9). Catalysed by UTP--glucose-1-phosphate uridylyltransferase: K3U94_05150.

The pathway described above: Galactose metabolism - Mycolicibacter heraklionensis
KEGG pathway mher00052
Class: Metabolism > Carbohydrate metabolism

Modules complete in this genome
  Galactose degradation, Leloir pathway, galactose => alpha-D-glucose-1P (M00632)
  UDP-Gal biosynthesis, Gal => UDP-Gal (M00554)
  UDP-Galf biosynthesis, UDP-Glc => UDP-Galf (M01004)
